Organism: Lichenicoccus roseus. Proteins placed by automatic annotation (unreviewed entries).

Sub-pathway: FMN from riboflavin (ATP route)
Step 1 of 1: riboflavin kinase (EC 2.7.1.26); FAD synthase (EC 2.7.7.2). Genes: FE263_05725 (A0A5R9J5Q0)
  riboflavin + ATP = FMN + ADP + H(+) [RHEA:14357]
  FMN + ATP + H(+) = FAD + diphosphate [RHEA:17237]

Pathway: FMN biosynthesis (cofactor biosynthesis) in Lichenicoccus roseus.
